# Cationic antimicrobial peptide (CAMP) resistance - Polaribacter reichenbachii
KEGG pathway prn01503
Organism: Polaribacter reichenbachii (Prokaryotes > Bacteria > Bacteroidota > Polaribacter)
Derived from the reference map by orthology, which does not show that the pathway is active here.
Only part of this genome's gene assignments is listed here.
Class: Human Diseases > Drug resistance: antimicrobial

Interactions and regulation (reference wiring, genes placed by orthology):
- BW723_14765 [acrB] binds BW723_03165 [tolC].
- BW723_15280 [lpxA] activates KDO2-lipid A.

Genes:
- BW723_15280: acyl-[acyl-carrier-protein]--UDP-N-acetylglucosamine O-acyltransferase [K00677; EC 2.3.1.129]
- BW723_15015: N-acetylmuramoyl-L-alanine amidase [K01448; EC 3.5.1.28]
- BW723_11700: peptidylprolyl isomerase [K03767; EC 5.2.1.8]
- BW723_03165: transporter [K12340]
- BW723_14765: multidrug transporter AcrB [K18138]
